Glycine biosynthesis in Caldanaerobius fijiensis DSM 17918

Class: Amino-acid biosynthesis. Proteins placed by automatic annotation (unreviewed entries).

Sub-pathway: glycine from L-serine
Step 1 of 1: glycine hydroxymethyltransferase (EC 2.1.2.1). Genes: glyA (SAMN02746089_01590, A0A1M5AA45)
  (6R)-5,10-methylene-5,6,7,8-tetrahydrofolate + glycine + H2O = (6S)-5,6,7,8-tetrahydrofolate + L-serine [RHEA:15481]
